# Photosynthesis > calvin cycle > ribulose-1,5-bisphosphat carboxylase/oxygenase (RuBisCo) activity > RuBisCo assembly > assembly factor (RbcX)

Organism: Punica granatum
Source: MapMan bin assignment (PLAZA 5.0)

Genes assigned to this bin (3):
- PGR102G1724
- PGR042G3505
- PGR119G1229

Identifier: 1.2.1.2.4
Parent bin: Photosynthesis > calvin cycle > ribulose-1,5-bisphosphat carboxylase/oxygenase (RuBisCo) activity > RuBisCo assembly
